L-threonine biosynthesis in Faecalibacterium duncaniae

Class: Amino-acid biosynthesis. Proteins placed by automatic annotation (unreviewed entries).

Sub-pathway: L-threonine from L-aspartate
Step 1 of 5: aspartate kinase (EC 2.7.2.4). Genes: FAEPRAA2165_02142 (C7H759)
  L-aspartate + ATP = 4-phospho-L-aspartate + ADP [RHEA:23776]
Step 3 of 5: homoserine dehydrogenase (EC 1.1.1.3). Genes: FAEPRAA2165_02144 (C7H761)
  L-homoserine + NADP(+) = L-aspartate 4-semialdehyde + NADPH + H(+) [RHEA:15761]
Step 4 of 5: homoserine kinase (EC 2.7.1.39). Genes: thrB (FAEPRAA2165_02143, C7H760)
  L-homoserine + ATP = O-phospho-L-homoserine + ADP + H(+) [RHEA:13985]
